A KEGG organism pathway
Organism: Telopea speciosissima (New South Wales waratah) (Eukaryotes > Plants > Eudicots > Protea family)
The steps and any description are KEGG's general ones. This genome's genes are matched to them by orthology.

[Reactions]
* L-Aspartate => 4-Phospho-L-aspartate. ATP + L-Aspartate <=> ADP + 4-Phospho-L-aspartate (R00480, EC 2.7.2.4). Catalysed by aspartate kinase: 122656359, 122672862; bifunctional aspartokinase / homoserine dehydrogenase 1: 122661324.
* Sulfate => Adenylyl sulfate. ATP + Sulfate <=> Diphosphate + Adenylyl sulfate (R00529, EC 2.7.7.4). Catalysed by 3'-phosphoadenosine 5'-phosphosulfate synthase: 122639010, 122642831, 122658453, 122662103.
* Pyruvate + L-Aspartate 4-semialdehyde => (2S,4S)-4-Hydroxy-2,3,4,5-tetrahydrodipicolinate. L-Aspartate 4-semialdehyde + Pyruvate <=> (2S,4S)-4-Hydroxy-2,3,4,5-tetrahydrodipicolinate + H2O (R10147, EC 4.3.3.7). Catalysed by 4-hydroxy-tetrahydrodipicolinate synthase: 122646707, 122655613, 122659268, 122660281, 122660290, 122661472, 122669687.
* (2S,4S)-4-Hydroxy-2,3,4,5-tetrahydrodipicolinate => 2,3,4,5-Tetrahydrodipicolinate. 2,3,4,5-Tetrahydrodipicolinate + NAD+ + H2O <=> (2S,4S)-4-Hydroxy-2,3,4,5-tetrahydrodipicolinate + NADH + H+ (R04198, EC 1.17.1.8). Catalysed by 4-hydroxy-tetrahydrodipicolinate reductase: 122646521, 122663583.
* (2S,4S)-4-Hydroxy-2,3,4,5-tetrahydrodipicolinate => 2,3,4,5-Tetrahydrodipicolinate. 2,3,4,5-Tetrahydrodipicolinate + NADP+ + H2O <=> (2S,4S)-4-Hydroxy-2,3,4,5-tetrahydrodipicolinate + NADPH + H+ (R04199, EC 1.17.1.8). Catalysed by 4-hydroxy-tetrahydrodipicolinate reductase: 122646521, 122663583.

[Other genes on the map]
* 122652490: aspartate-semialdehyde dehydrogenase-like isoform X1 [K00133; EC 1.2.1.11]

The pathway described above: Monobactam biosynthesis - Telopea speciosissima (New South Wales waratah)
KEGG pathway tss00261
Class: Metabolism > Biosynthesis of other secondary metabolites
